Organism: Prosthecodimorpha hirschii. Proteins placed by automatic annotation (unreviewed entries).

Sub-pathway: sn-glycerol 3-phosphate from glycerol
Step 1 of 1: glycerol kinase (EC 2.7.1.30). Genes: glpK (ABB55_17845, A0A0P6W987)
  glycerol + ATP = sn-glycerol 3-phosphate + ADP + H(+) [RHEA:21644]

Pathway: glycerol degradation via glycerol kinase pathway (polyol metabolism) in Prosthecodimorpha hirschii.
